# Apela
Organism: Mus musculus (translated from human by orthology)
Identifier: P0DMC4
Protein name: Apelin receptor early endogenous ligand

Regulation collected from pathway and interaction resources:
- Binding partners, no direction known: Acvr1b [KEGG]; Serpine1 [KEGG]; Tgfbr1 [KEGG]